Regulon: Lj2g3v1277750 targets
Species: Lotus japonicus
Database: PlantRegMap
Method: promoter motif matches that lie in conserved elements or pass the FunTFBS conservation filter

Targets with a functional binding site (FunTFBS) (39):
Lj6g3v0227630, Lj3g3v0461090, Lj2g3v1452870, Lj2g3v0522170, Lj2g3v2002400, Lj0g3v0319779, Lj0g3v0327029, Lj0g3v0130139, Lj0g3v0155169, Lj0g3v0270539, Lj0g3v0192339, Lj4g3v3113900, Lj0g3v0117499, Lj0g3v0250649, Lj1g3v3328860, Lj0g3v0304279, Lj1g3v2596950, Lj0g3v0151319, Lj0g3v0335109, Lj1g3v0295840, Lj1g3v0244490, Lj0g3v0270519, Lj1g3v0295830, Lj0g3v0224149, Lj0g3v0019079,
Lj6g3v1319730, Lj0g3v0270579, Lj4g3v2573560, Lj5g3v1853230, Lj1g3v1932730, Lj4g3v3044950, Lj0g3v0328929, Lj4g3v0200130, Lj0g3v0270549, Lj3g3v2693540, Lj1g3v0813950, Lj0g3v0049169, Lj0g3v0345129, Lj0g3v0304259

Targets with a motif in a conserved element (177):
Lj0g3v0293949 Lj0g3v0325589 Lj0g3v0340619 Lj0g3v0310639 Lj4g3v1464070 Lj1g3v5034460 Lj0g3v0361579 Lj3g3v1820670 Lj0g3v0316519 Lj0g3v0065319 Lj0g3v0270999 Lj0g3v0004609 Lj0g3v0163299 Lj0g3v0314179 Lj2g3v1068430 Lj1g3v0593350 Lj0g3v0315949 Lj0g3v0349699 Lj0g3v0311459 Lj0g3v0325159 Lj0g3v0207899 Lj0g3v0236979 Lj0g3v0303599 Lj0g3v0364109 Lj0g3v0303079
Lj1g3v5034470 Lj0g3v0309079 Lj0g3v0327929 Lj0g3v0293249 Lj4g3v2369440 Lj0g3v0320779 Lj0g3v0316779 Lj0g3v0303329 Lj0g3v0328649 Lj0g3v0345949 Lj5g3v1359310 Lj0g3v0134409 Lj0g3v0319799 Lj3g3v3375980 Lj1g3v3101600 Lj0g3v0068309 Lj3g3v2666510 Lj1g3v2141080 Lj3g3v0129340 Lj0g3v0033939 Lj5g3v2182460 Lj0g3v0359749 Lj0g3v0314929 Lj0g3v0350229 Lj0g3v0341089
Lj1g3v3317310 Lj3g3v2734990 Lj0g3v0345419 Lj0g3v0121719 Lj0g3v0270639 Lj5g3v2045840 Lj0g3v0351469 Lj0g3v0363109 Lj0g3v0124919 Lj0g3v0033929 Lj0g3v0363649 Lj5g3v1341920 Lj4g3v1880330 Lj0g3v0346819 Lj0g3v0323269 Lj3g3v1015470 Lj0g3v0298679 Lj0g3v0033919 Lj6g3v1089010 Lj2g3v2971710 Lj3g3v2440680 Lj3g3v1820710 Lj0g3v0349139 Lj2g3v2904730 Lj0g3v0329679
Lj0g3v0361259 Lj5g3v2099560 Lj0g3v0334339 Lj0g3v0135569 Ljchlorog3v0013380 Lj0g3v0316159 Lj0g3v0270649 Lj0g3v0068299 Lj0g3v0303299 Lj0g3v0309679 Lj0g3v0126289 Lj0g3v0297269 Lj2g3v2971700 Lj2g3v2125450 Lj0g3v0336619 Lj0g3v0303549 Lj0g3v0351409 Lj0g3v0333909 Lj0g3v0307659 Lj4g3v2618470 Lj1g3v1526240.2 Lj5g3v1359320 Lj0g3v0314479 Lj0g3v0333609 Lj0g3v0332209
Lj5g3v2110860 Lj0g3v0297929 Lj0g3v0325559 Lj0g3v0351439 Lj0g3v0334959 Lj0g3v0355379 Lj0g3v0329879 Lj0g3v0358839 Lj3g3v1411750 Lj5g3v2183710 Lj3g3v1820750 Lj0g3v0305559 Lj0g3v0054069 Lj0g3v0310899 Lj0g3v0356749 Lj0g3v0324069 Lj0g3v0319109 Lj0g3v0313249 Lj0g3v0300409 Lj0g3v0304789 Lj0g3v0288759 Lj0g3v0293469 Lj0g3v0356799 Lj1g3v4106960 Lj0g3v0154969
Lj5g3v1341940 Lj0g3v0295819 Lj0g3v0361339 Lj0g3v0306869 Lj0g3v0334839 Lj1g3v4160170 Lj2g3v1414930 Lj4g3v2401060 Lj0g3v0339559 Lj0g3v0354799 Lj0g3v0361789 Lj3g3v1820700 Lj0g3v0216959 Lj0g3v0303949 Lj0g3v0349709 Lj0g3v0330469 Lj0g3v0344949 Lj0g3v0302239 Lj0g3v0168529 Lj0g3v0349919 Lj0g3v0341159 Lj5g3v1359300 Lj6g3v2007040 Lj0g3v0295919 Lj5g3v1401620
Lj0g3v0324049 Lj0g3v0356899 Lj0g3v0350789 Lj0g3v0336629 Lj0g3v0319689 Lj1g3v0395660 Lj0g3v0351139 Lj6g3v0465590 Lj0g3v0299949 Lj0g3v0357859 Lj0g3v0310459 Lj3g3v1831990 Lj4g3v2679660 Lj4g3v2295570 Lj0g3v0303959 Lj1g3v4528370 Lj0g3v0279099 Lj0g3v0343099 Lj0g3v0288769 Lj0g3v0292419 Lj0g3v0292549 Lj1g3v1548890 Lj3g3v1729100 Lj0g3v0362499 Lj0g3v0135789
Lj0g3v0050819 Lj0g3v0301559
